Lysosome - Vespa crabro (European hornet)
KEGG pathway vcrb04142
Organism: Vespa crabro (European hornet) (Eukaryotes > Animals > Insects > Hymenoptera)
Derived from the reference map by orthology, which does not show that the pathway is active here.
Class: Cellular Processes > Transport and catabolism

## Genes
  Vha100-2 (124423087): V-type proton ATPase 116 kDa subunit a1 isoform X1 [K02154]
  Vha100-1 (124433242): V-type proton ATPase 116 kDa subunit a1 isoform X1 [K02154]
  VhaAC39-1 (124429323): V-type proton ATPase subunit d [K02146]
  VhaSFD (124423777): V-type proton ATPase subunit H isoform X1 [K02144]
  VhaAC45 (124431723): V-type proton ATPase subunit S1 [K03662]
  Vha16 (124422687): V-type proton ATPase 16 kDa proteolipid subunit [K02155]
  VhaPPA1-1 (124422915): V-type proton ATPase 21 kDa proteolipid subunit [K03661]
  Rbcn-3A (124431665): dmX-like protein 2 isoform X1 [K24155]
  Rbcn-3B (124431588): WD repeat-containing protein 7 isoform X1 [K24738]
  mtd (124424138): nuclear receptor coactivator 7 isoform X1 [K25442]
  cathD (124423902): lysosomal aspartic protease [K01379; EC 3.4.23.5]
  [EC:3.4.23.5]
  CtsL1 (124423798): cathepsin L [K01365; EC 3.4.22.15]
  124423935: cathepsin O-like [K01374; EC 3.4.22.42]
  124428044: beta-galactosidase [K12309; EC 3.2.1.23]
  124429077: lysosomal alpha-glucosidase-like [K12316; EC 3.2.1.20]
  124427165: lysosomal acid glucosylceramidase-like [K01201; EC 3.2.1.45]
  124428864: alpha-N-acetylgalactosaminidase [K01204; EC 3.2.1.49]
  Naglu (124426985): alpha-N-acetylglucosaminidase isoform X1 [K01205; EC 3.2.1.50]
  124430967: beta-glucuronidase [K01195; EC 3.2.1.31]
  Fuca (124432455): alpha-L-fucosidase [K01206; EC 3.2.1.51]
  124425636: beta-hexosaminidase subunit alpha-like [K12373; EC 3.2.1.52]
  Hexo1 (124431414): chitooligosaccharidolytic beta-N-acetylglucosaminidase [K12373; EC 3.2.1.52]
  beta-Man (124431027): beta-mannosidase [K01192; EC 3.2.1.25]
  LManII (124431187): lysosomal alpha-mannosidase isoform X1 [K12311; EC 3.2.1.24]
  124422298: hyaluronidase
  124422373: hyaluronidase
  124423499: arylsulfatase J [K01135; EC 3.1.6.12]
  124427294: arylsulfatase B-like [K01135; EC 3.1.6.12]
  124427317: arylsulfatase B-like [K01135; EC 3.1.6.12]
  124432890: arylsulfatase B-like isoform X1 [K01135; EC 3.1.6.12]
  124433162: N-acetylglucosamine-6-sulfatase-like isoform X1 [K01137; EC 3.1.6.14]
  Ids (124426138): iduronate 2-sulfatase isoform X1 [K01136; EC 3.1.6.13]
  Sgsh (124422054): N-sulphoglucosamine sulphohydrolase isoform X1 [K01565; EC 3.10.1.1]
  124433046: lipase 3-like [K01052; EC 3.1.1.13]
  124425749: phospholipase A2 group XV-like isoform X1 [K06129; EC 3.1.1.5]
  DNaseII (124423707): plancitoxin-1 [K01158; EC 3.1.22.1]
  124424746: prostatic acid phosphatase-like isoform X1 [K14410; EC 3.1.3.2]
  124430358: prostatic acid phosphatase-like isoform X1 [K14410; EC 3.1.3.2]
  124432747: sphingomyelin phosphodiesterase isoform X1 [K12350; EC 3.1.4.12]
  124421535: N(4)-(Beta-N-acetylglucosaminyl)-L-asparaginase [K01444; EC 3.5.1.26]
  Sap-r (124426335): prosaposin [K12382]
  Ppt2 (124426616): lysosomal thioesterase PPT2 homolog [K01074; EC 3.1.2.22]
  Ppt1 (124427082): palmitoyl-protein thioesterase 1 isoform X1 [K01074; EC 3.1.2.22]
  Lamp1 (124423177): lysosome-associated membrane glycoprotein 1 [K06528]
  124422530: CD63 antigen-like [K06497]
  124426564: CD63 antigen-like [K06497]
  124426983: 23 kDa integral membrane protein-like [K06497]
  Npc1a (124423207): NPC intracellular cholesterol transporter 1 isoform X1 [K12385]
  124427074: patched domain-containing protein 3-like isoform X1 [K12385]
  124430404: NPC intracellular cholesterol transporter 1 homolog 1b-like isoform X1 [K12385]
  124426882: MD-2-related lipid-recognition protein-like [K13443]
  Npc2b (124427522): NPC intracellular cholesterol transporter 2 homolog a-like [K13443]
  124428653: NPC intracellular cholesterol transporter 2 homolog a-like [K13443]
  124428680: NPC intracellular cholesterol transporter 2 homolog a-like [K13443]
  124421652: uncharacterized protein LOC124421652 [K12386]
  Ctns (124428454): cystinosin homolog isoform X1 [K12386]
  124422563: putative inorganic phosphate cotransporter [K12301]
  124422794: putative inorganic phosphate cotransporter [K12301]
  Picot (124429390): putative inorganic phosphate cotransporter isoform X1 [K12301]
  MFS10 (124433110): sialin [K12301]
  Mvl (124425265): protein Malvolio isoform X1 [K21398]
  Cln3 (124431430): battenin [K12389]
  Cln7 (124423291): major facilitator superfamily domain-containing protein 8 [K12307]
  124424512: heparan-alpha-glucosaminide N-acetyltransferase [K10532; EC 2.3.1.78]
  124424983: heparan-alpha-glucosaminide N-acetyltransferase-like [K10532; EC 2.3.1.78]
  124423374: formylglycine-generating enzyme [K13444; EC 1.8.3.7]
  Gnptab (124422776): N-acetylglucosamine-1-phosphotransferase subunits alpha/beta isoform X1 [K08239; EC 2.7.8.17]
  Lerp (124432869): cation-independent mannose-6-phosphate receptor isoform X1 [K06564]
  Chc (124430999): clathrin heavy chain isoform X1 [K04646]
  AP-1gamma (124433101): AP-1 complex subunit gamma-1 isoform X1 [K12391]
  AP-1-2beta (124430036): AP-1 complex subunit beta-1 isoform X1 [K12392]
  124424617: AP-1 complex subunit mu-1-like isoform X1 [K12393]
  AP-1mu (124430872): AP-1 complex subunit mu-1-like [K12393]
  AP-1sigma (124430640): AP-1 complex subunit sigma-2 isoform X1 [K12394]
  garnet (124422306): AP-3 complex subunit delta-1 isoform X1 [K12396]
  rb (124427163): AP-3 complex subunit beta-2 [K12397]
  carmine (124427380): AP-3 complex subunit mu-1 [K12398]
  or (124426813): AP-3 complex subunit sigma-1 [K12399]
  Gga (124431320): ADP-ribosylation factor-binding protein GGA3 [K12404]
  124426054: cell death-inducing p53-target protein 1-like [K19363]
  124426055: lipopolysaccharide-induced tumor necrosis factor-alpha factor homolog [K19363]
  124429594: lipopolysaccharide-induced tumor necrosis factor-alpha factor-like [K19363]
  124431024: lipopolysaccharide-induced tumor necrosis factor-alpha factor homolog [K19363]
  124426355: MTOR-associated protein MEAK7 [K27947]
  124422069: venom acid phosphatase Acph-1-like
  124427718: uncharacterized protein LOC124427718
